Organism: Cucumis sativus L.
Source: MapMan bin assignment (PLAZA 5.0)

Genes assigned to this bin (2):
- CsaV3_2G004400
- CsaV3_6G043030

MapMan bin: External stimuli response > pathogen > effector-triggered immunity (ETI) network > TNL-mediated effector-triggered immunity > regulatory protein (NRG)
Identifier: 26.9.2.1.3
Parent bin: External stimuli response > pathogen > effector-triggered immunity (ETI) network > TNL-mediated effector-triggered immunity
